Cellular respiration > tricarboxylic acid cycle > succinate dehydrogenase complex > components > component SDH7
Secale cereale, MapMan bin assignment (PLAZA 5.0)

Identifier: 2.3.6.1.7
Parent bin: Cellular respiration > tricarboxylic acid cycle > succinate dehydrogenase complex > components

Genes assigned to this bin (1):
- GWHGASIY026055
